A KEGG organism pathway
Organism: Aptenodytes forsteri (emperor penguin) (Eukaryotes > Animals > Birds > other Neoaves)
Derived from the reference map by orthology, which does not show that the pathway is active here.

## Reaction sequence 1
Step 1: Uracil <=> 5,6-Dihydrouracil. 5,6-Dihydrouracil + NADP+ <=> Uracil + NADPH + H+ (R00978, EC 1.3.1.2). Catalysed by dihydropyrimidine dehydrogenase (NADP+): DPYD (103908151).
Step 2: 5,6-Dihydrouracil <=> 3-Ureidopropionate. 5,6-Dihydrouracil + H2O <=> 3-Ureidopropionate (R02269, EC 3.5.2.2). Catalysed by dihydropyrimidinase: DPYS (103896449).
Step 3: 3-Ureidopropionate <=> beta-Alanine. 3-Ureidopropionate + H2O <=> beta-Alanine + CO2 + Ammonia (R00905, EC 3.5.1.6). Catalysed by beta-ureidopropionase: UPB1 (103899501).
Step 4: New starting compound: Thymine => (R)-5,6-Dihydrothymine. (R)-5,6-Dihydrothymine + NADP+ <=> Thymine + NADPH + H+ (R01415, EC 1.3.1.2). Catalysed by dihydropyrimidine dehydrogenase (NADP+): DPYD.
Step 5: (R)-5,6-Dihydrothymine => (R)-3-Ureidoisobutyrate. (R)-5,6-Dihydrothymine + H2O <=> (R)-3-Ureidoisobutyrate (R03055, EC 3.5.2.2). Catalysed by dihydropyrimidinase: DPYS.
Step 6: (R)-3-Ureidoisobutyrate => (R)-3-Amino-2-methylpropanoate. (R)-3-Ureidoisobutyrate + H2O <=> (R)-3-Amino-2-methylpropanoate + CO2 + Ammonia (R04666, EC 3.5.1.6). Catalysed by beta-ureidopropionase: UPB1.

## Reaction sequence 2 (genes listed for only part of it)
Step 1: Propanoyl-CoA <=> Propenoyl-CoA. Electron-transferring flavoprotein + Propanoyl-CoA <=> Reduced electron-transferring flavoprotein + Propenoyl-CoA (R04432, EC 1.3.8.1). Catalysed by butyryl-CoA dehydrogenase: ACADS (103899520). Alternatively: Propanoyl-CoA + Oxygen <=> Propenoyl-CoA + Hydrogen peroxide (R12356, EC 1.3.3.6). Catalysed by acyl-CoA oxidase: ACOX1 (103899078), ACOX3 (103904037).
Step 2: Propenoyl-CoA <=> 3-Hydroxypropionyl-CoA. 3-Hydroxypropionyl-CoA <=> Propenoyl-CoA + H2O (R03045, EC 4.2.1.17). Catalysed by enoyl-CoA hydratase: ECHS1 (103895501); enoyl-CoA hydratase / 3-hydroxyacyl-CoA dehydrogenase / 3,2-trans-enoyl-CoA isomerase: EHHADH (103903731); enoyl-CoA hydratase / long-chain 3-hydroxyacyl-CoA dehydrogenase: HADHA (103895536).
Step 3: 3-Hydroxypropionyl-CoA <=> 3-Hydroxypropanoate. 3-Hydroxypropanoate + CoA <=> 3-Hydroxypropionyl-CoA + H2O (R03158, EC 3.1.2.4). Catalysed by 3-hydroxyisobutyryl-CoA hydrolase: HIBCH (103897184).
Step 4: 3-Hydroxypropanoate <=> 3-Oxopropanoate. Reaction R01608. No gene is listed for this step.
Step 5: 3-Oxopropanoate => Acetyl-CoA. 3-Oxopropanoate + CoA + NAD+ <=> Acetyl-CoA + CO2 + NADH + H+ (R00705, EC 1.2.1.18, 1.2.1.27). Catalysed by malonate-semialdehyde dehydrogenase (acetylating) / methylmalonate-semialdehyde dehydrogenase: ALDH6A1 (103900253). Alternatively: 3-Oxopropanoate + CoA + NADP+ <=> Acetyl-CoA + CO2 + NADPH + H+ (R00706, EC 1.2.1.18). Catalysed by malonate-semialdehyde dehydrogenase (acetylating) / methylmalonate-semialdehyde dehydrogenase: ALDH6A1.

## Further reactions
- beta-Alanine <=> 3-Oxopropanoate. beta-Alanine + 2-Oxoglutarate <=> 3-Oxopropanoate + L-Glutamate (R00908, EC 2.6.1.19). Catalysed by 4-aminobutyrate aminotransferase / (S)-3-amino-2-methylpropionate transaminase: ABAT (103897868).
- Carnosine => beta-Alanine + L-Histidine. Carnosine + H2O <=> beta-Alanine + L-Histidine (R01166, EC 3.4.13.18, 3.4.13.20). Catalysed by beta-Ala-His dipeptidase: CNDP1 (103896768); cytosolic nonspecific dipeptidase: CNDP2 (103896769).
- beta-Alanyl-N(pi)-methyl-L-histidine => beta-Alanine. beta-Alanyl-N(pi)-methyl-L-histidine + H2O <=> beta-Alanine + N(pi)-Methyl-L-histidine (R03288, EC 3.4.13.20). Catalysed by beta-Ala-His dipeptidase: CNDP1.
- L-Aspartate => beta-Alanine. L-Aspartate <=> beta-Alanine + CO2 (R00489, EC 4.1.1.11, 4.1.1.15). Catalysed by glutamate decarboxylase: GAD2 (103895603), GAD1 (103898397); sulfinoalanine decarboxylase / aspartate 1-decarboxylase: GADL1 (103906667).
- Malonyl-CoA => Acetyl-CoA. Malonyl-CoA <=> Acetyl-CoA + CO2 (R00233, EC 4.1.1.9). Catalysed by malonyl-CoA decarboxylase: MLYCD (103897340).
- Spermine => Spermidine + 3-Aminopropanal. Spermine + Oxygen + H2O <=> Spermidine + 3-Aminopropanal + Hydrogen peroxide (R09076, EC 1.5.3.16). Catalysed by spermine oxidase: SMOX (103908336).
- 3-Aminopropanal => beta-Alanine. 3-Aminopropanal + NAD+ + H2O <=> beta-Alanine + NADH + H+ (R00904, EC 1.2.1.3, 1.2.1.5). Catalysed by aldehyde dehydrogenase (NAD+): 103898009, 103898011, ALDH2 (103902772); aldehyde dehydrogenase (NAD(P)+): 103907362, 103907373; aldehyde dehydrogenase family 9 member A1: ALDH9A1 (103893982); aldehyde dehydrogenase family 7 member A1: ALDH7A1 (103903064).
- 4-Aminobutyraldehyde => 4-Aminobutanoate. 4-Aminobutyraldehyde + NAD+ + H2O <=> 4-Aminobutanoate + NADH + H+ (R02549, EC 1.2.1.3). Catalysed by aldehyde dehydrogenase (NAD+): 103898009, 103898011, ALDH2; aldehyde dehydrogenase family 9 member A1: ALDH9A1; aldehyde dehydrogenase family 7 member A1: ALDH7A1.
- 1,3-Diaminopropane => 3-Aminopropanal. 1,3-Diaminopropane + Oxygen + H2O <=> 3-Aminopropanal + Ammonia + Hydrogen peroxide (R03139, EC 1.4.3.21). Catalysed by primary-amine oxidase: 103902361, 103902372, 103902382.

## Compounds on the reference map, across all species
Acetyl-CoA; L-Aspartate; Malonyl-CoA; beta-Alanine; Propanoyl-CoA; Uracil; L-Histidine; 3-Oxopropanoate; Spermidine; 4-Aminobutanoate; Malonate; Carnosine; 5,6-Dihydrouracil; 4-Aminobutyraldehyde; Spermine; Propynoate; Pantothenate; Propenoyl-CoA; 1,3-Diaminopropane; 3-Hydroxypropanoate; N-Acetyl-beta-alanine; beta-Alanyl-N(pi)-methyl-L-histidine; beta-Alanyl-CoA; 3-Ureidopropionate; D-4'-Phosphopantothenate; Quinolinate; beta-Alanyl-L-arginine; beta-Alanyl-L-lysine; 3-Aminopropanal; 3-Hydroxypropionyl-CoA; beta-Nitropropanoate; 3-Aminopropiononitrile

This pathway is beta-Alanine metabolism - Aptenodytes forsteri (emperor penguin).
KEGG pathway afor00410
Class: Metabolism > Metabolism of other amino acids

## Modules complete in this genome
- Pyrimidine degradation, uracil => beta-alanine, thymine => 3-aminoisobutanoate (M00046)

## Related pathways
- Fatty acid biosynthesis; Pyrimidine metabolism; Alanine, aspartate and glutamate metabolism; Arginine and proline metabolism; Propanoate metabolism; Pantothenate and CoA biosynthesis
